Coenzyme metabolism > iron-sulfur cluster assembly machinery > mitochondrial ISC system > transfer phase > assembly factor (IBA57)
Arabidopsis thaliana, MapMan bin assignment (PLAZA 5.0)

Identifier: 7.11.2.2.4
Parent bin: Coenzyme metabolism > iron-sulfur cluster assembly machinery > mitochondrial ISC system > transfer phase

Genes assigned to this bin (1):
- AT4G12130 (Glycine cleavage T-protein family)
